Glycolysis in Candidatus Endolissoclinum faulkneri L2

Genome GCF_000319385.1 (Alphaproteobacteria); 8 of 18 orthologous groups present.

- Pgi, Glucose-6-phosphate isomerase (COG0166; EC 5.3.1.9): A1OE_RS00345 (WP_015087816.1, 431 aa)
- RbsK, 6-phosphofructokinase, ribokinase family (COG0524; EC 2.7.1.11): A1OE_RS01250 (WP_015088119.1, 329 aa)
- FbaB, Fructose bisphosphate aldolase, class IA (COG1830; EC 4.1.2.13): A1OE_RS03820 (WP_015089119.1, 319 aa)
- TpiA, Triosephosphate isomerase (COG0149; EC 5.3.1.1): A1OE_RS01785 (WP_015088313.1, 247 aa)
- GapA, Glyceraldehyde-3-phosphate dehydrogenase (COG0057; EC 1.2.1.12): A1OE_RS03825 (WP_015089120.1, 335 aa)
- Pgk, 3-phosphoglycerate kinase (COG0126; EC 2.7.2.3): A1OE_RS04080 (WP_015089207.1, 395 aa)
- GpmI, Phosphoglycerate mutase, BPG-independent (COG0696; EC 5.4.2.12): A1OE_RS01995 (WP_015088394.1, 516 aa)
- Eno, Enolase (COG0148; EC 4.2.1.11): A1OE_RS01805 (WP_015088320.1, 428 aa)
Not found in this genome: Glk (COG0837), Hxk (COG5026), OxdD (COG2140), PfkA (COG0205), Pfk2 (COG4809), Fba (COG0191), Fba1 (COG3588), GpmA (COG0588), ApgM (COG3635), PykF (COG0469)
